S-adenosyl-L-methionine biosynthesis in Acidovorax soli

Class: Amino-acid biosynthesis. Proteins placed by automatic annotation (unreviewed entries).

Sub-pathway: S-adenosyl-L-methionine from L-methionine
Step 1 of 1: methionine adenosyltransferase (EC 2.5.1.6). Genes: metK (SAMN05421875_12338, A0A1H4D8N1), metK (HNP48_003739, A0A7X0PGI4)
  L-methionine + ATP + H2O = S-adenosyl-L-methionine + phosphate + diphosphate [RHEA:21080]
